Organism: Bacillus subtilis sub subtilis 168, genome GCF_000009045.1 (Bacilli); 6 of 6 orthologous groups of one pathway present.

- GdhA, Glutamate dehydrogenase (COG0334; EC 1.4.1.2;EC 1.4.1.4): BSU_22960 (NP_390177.2, 427 aa), BSU_24080 (NP_390288.1, 364 aa), BSU_37790 (NP_391659.2, 424 aa)
  L-glutamate + NAD(+) + H2O = 2-oxoglutarate + NH4(+) + NADH + H(+); L-glutamate + NADP(+) + H2O = 2-oxoglutarate + NH4(+) + NADPH + H(+)
- GlnA, Glutamine synthetase (COG0174; EC 6.3.1.2): BSU_17460 (NP_389628.1, 444 aa)
  L-glutamate + NH4(+) + ATP = L-glutamine + ADP + phosphate + H(+)
- GltB1, Glutamate synthase domain 1 (COG0067; EC 1.4.1.13): BSU_18450 (NP_389727.2, 1520 aa)
  2 L-glutamate + NADP(+) = L-glutamine + 2-oxoglutarate + NADPH + H(+)
- GltB2, Glutamate synthase domain 2 (COG0069; EC 1.4.1.13): BSU_06590 (NP_388541.1, 525 aa), BSU_18450 (NP_389727.2, 1520 aa)
  2 L-glutamate + NADP(+) = L-glutamine + 2-oxoglutarate + NADPH + H(+)
- GltB3, Glutamate synthase domain 3 (COG0070; EC 1.4.1.13): BSU_18450 (NP_389727.2, 1520 aa)
  2 L-glutamate + NADP(+) = L-glutamine + 2-oxoglutarate + NADPH + H(+)
- GltD, NADPH-dependent glutamate synthase small chain (COG0493; EC 1.4.1.13): BSU_18440 (NP_389726.2, 493 aa)
  2 L-glutamate + NADP(+) = L-glutamine + 2-oxoglutarate + NADPH + H(+)

Pathway or system: Glutamine biosynthesis.
